Biotin metabolism in Microvirga massiliensis JC119
Subsystem of AGORA2 Microvirga massiliensis JC119, a genome-scale metabolic model of Microvirga massiliensis JC119, version 2.01. It holds 3 reactions and 5 genes.
Reactions are grouped by the subsystem they have in other AGORA2 strains.

- L-alanine + proton + Pimeloyl-CoA <-> 8-Amino-7-oxononanoate + Carbon dioxide + Coenzyme A in the cytoplasm. 8-amino-7-oxononanoate synthase (EC 2.3.1.47), encoded by BN1233_RS22320. MetaNetX MNXR733.
- 8-Amino-7-oxononanoate + S-Adenosyl-L-methionine <-> S-Adenosyl-4-methylthio-2-oxobutanoate + 7,8-Diaminononanoate in the cytoplasm. adenosylmethionine-8-amino-7-oxononanoate transaminase (EC 2.6.1.62), encoded by BN1233_RS21085 or BN1233_RS12475. MetaNetX MNXR700.
- Holocarboxylase (biotin covalent bound to Lys residue of apoC) + ATP + Bicarbonate -> ADP + Carboxybiotin-carboxyl-carrier protein + proton + hydrogenphosphate in the cytoplasm. biotin-carboxyl-carrier-protein:carbon-dioxide ligase (ADP-forming), encoded by BN1233_RS19730 and unknown genes and BN1233_RS19725.

Genes: BN1233_RS21085, BN1233_RS12475, BN1233_RS22320, BN1233_RS19730, BN1233_RS19725